RNA biosynthesis > organelle machinery
Setaria italica, MapMan bin assignment (PLAZA 5.0)

Identifier: 15.6
Parent bin: RNA biosynthesis
Child terms with annotated genes: RNA biosynthesis > organelle machinery > RNA polymerase activities (27); RNA biosynthesis > organelle machinery > transcriptional regulation (65)

RNA biosynthesis > organelle machinery > RNA polymerase activities (27):
- Seita.7G164700
- Seita.4G194800
- Seita.9G028800
- Seita.4G031200
- Seita.6G105200
- Seita.5G417800
- Seita.7G223200
- Seita.8G016200
- Seita.1G353900
- Seita.5G288000
- Seita.4G161400
- Seita.3G126200
- Seita.5G332400
- Seita.9G231500
- Seita.J010400
- Seita.9G030000
- Seita.5G451200
- Seita.3G023600
- Seita.J010800
- Seita.7G328500
- Seita.9G173300
- Seita.2G155900
- Seita.9G305300
- Seita.9G333200
- Seita.2G194300
- Seita.5G383200
- Seita.6G129100

RNA biosynthesis > organelle machinery > transcriptional regulation (65):
Seita.1G207600 Seita.1G222600 Seita.1G297900 Seita.1G312000 Seita.1G321000 Seita.1G321100 Seita.1G321200 Seita.1G321400 Seita.1G321500 Seita.1G321700 Seita.1G321800 Seita.1G326700 Seita.1G343400 Seita.2G027400 Seita.2G184700 Seita.2G306100 Seita.2G317500 Seita.2G369200 Seita.2G391800 Seita.3G124300 Seita.3G126900 Seita.3G247400 Seita.3G248600 Seita.3G248700 Seita.3G248800
Seita.3G361500 Seita.4G092000 Seita.4G092500 Seita.4G092600 Seita.4G092800 Seita.4G094400 Seita.4G094500 Seita.4G094600 Seita.4G095000 Seita.4G095100 Seita.4G095200 Seita.4G095300 Seita.4G095400 Seita.4G095500 Seita.4G095600 Seita.4G095800 Seita.4G095900 Seita.4G096000 Seita.4G096800 Seita.4G097400 Seita.4G098400 Seita.4G144900 Seita.5G100700 Seita.5G384400 Seita.5G414100
Seita.6G049900 Seita.6G079300 Seita.6G130600 Seita.6G209500 Seita.7G256100 Seita.7G326300 Seita.8G112700 Seita.8G206600 Seita.9G002700 Seita.9G019200 Seita.9G026500 Seita.9G064900 Seita.9G397200 Seita.9G461200 Seita.9G503200
